Pathway: Galactose metabolism - Haloquadratum walsbyi C23
KEGG pathway hwc00052
Organism: Haloquadratum walsbyi C23 (Prokaryotes > Archaea > Methanobacteriota > Haloquadratum)
Projected from a reference pathway through KEGG orthologs, so not all of it need apply to this organism.
Class: Metabolism > Carbohydrate metabolism

[Reactions]
UDP-alpha-D-galactose <=> UDP-glucose. UDP-glucose <=> UDP-alpha-D-galactose (R00291, EC 5.1.3.2). Catalysed by UDP-glucose 4-epimerase: Hqrw_2790, Hqrw_2978, Hqrw_3017, Hqrw_3400, Hqrw_3497, Hqrw_3366.
D-Galactonate => 2-Dehydro-3-deoxy-D-galactonate. D-Galactonate <=> 2-Dehydro-3-deoxy-D-galactonate + H2O (R03033, EC 4.2.1.140). Catalysed by gluconate/galactonate dehydratase: gnaD (Hqrw_2676).
alpha-D-Glucose <=> alpha-D-Glucose 6-phosphate. ATP + alpha-D-Glucose <=> ADP + alpha-D-Glucose 6-phosphate (R01786, EC 2.7.1.2). Catalysed by glucokinase: glcK (Hqrw_3642).
D-Glucose 1-phosphate <=> alpha-D-Glucose 6-phosphate (R00959, EC 5.4.2.2). Catalysed by phosphomannomutase / phosphoglucomutase: pmm1 (Hqrw_1027).
